# Nitrogen metabolism - Paracoccus yeei
KEGG pathway pye00910
Organism: Paracoccus yeei (Prokaryotes > Bacteria > Alphaproteobacteria > Paracoccus)
Genes are placed on KEGG's reference pathway by orthology. The organism may not use every step.
Class: Metabolism > Energy metabolism

The biological process of the nitrogen cycle is a complex interplay among different microorganisms catalyzing different reactions, where nitrogen is found in various oxidation states ranging from +5 in nitrate to -3 in ammonia. The core nitrogen cycle involves four reduction pathways and two oxidation pathways. Nitrogen fixation is the process of reducing atmospheric molecular nitrogen to ammonia, a biologically useful reduced form incorporated into amino acids and other vital compounds. The ability of fixing atmospheric nitrogen by the nitrogenase enzyme complex is present in restricted prokaryotes (diazotrophs). The other reduction pathways are assimilatory nitrate reduction and dissimilatory nitrate reduction both for conversion to ammonia, and denitrification. Denitrification is a respiration in which nitrate or nitrite is reduced as a terminal electron acceptor under low oxygen or anoxic conditions, producing gaseous nitrogen compounds (N2, NO and N2O) to the atmosphere. The two oxidation pathways are nitrification and anaerobic ammonium oxidation (anammox). Nitrification is the oxidation of ammonia (NH3) with oxygen into nitrite followed by the oxidation of nitrite into nitrate. The first step is performed by ammonia-oxidizing microorganisms (e.g., Nitrosomonas and Nitrosococcus) and the second step by nitrite-oxidizing microorganisms (e.g., Nitrobacter). Anammox is a biochemical process of oxidizing ammonium (NH4+) into dinitrogen gas (N2) using nitrite as an electron acceptor. It occurs in the anammoxosome, a membrane bound compartment inside the cytoplasm, of anammox bacteria (e.g., Planctomycetes).

Assimilatory nitrate reduction, nitrate => ammonia (module M00531, complete in this genome):
(1) Nitrate <=> Nitrite. Nitrite + Acceptor + H2O <=> Nitrate + Reduced acceptor (R00798, EC 1.7.99.-). Catalysed by nitrate reductase / nitrite oxidoreductase, alpha subunit: A6J80_19830; nitrate reductase / nitrite oxidoreductase, beta subunit: narH (A6J80_19825); assimilatory nitrate reductase catalytic subunit: A6J80_00870; nitrate reductase gamma subunit: narI (A6J80_19815).
(2) Nitrite => Ammonia. Ammonia + 3 NAD+ + 2 H2O <=> Nitrite + 3 NADH + 3 H+ (R00787, EC 1.7.1.4). Catalysed by nitrite reductase [NAD(P)H] small subunit: nirD (A6J80_00880); nitrite reductase [NAD(P)H] large subunit: A6J80_00885. Alternatively: Ammonia + 3 NADP+ + 2 H2O <=> Nitrite + 3 NADPH + 3 H+ (R00789, EC 1.7.1.4). Catalysed by nitrite reductase [NAD(P)H] small subunit: nirD; nitrite reductase [NAD(P)H] large subunit: A6J80_00885.

Denitrification, nitrate => nitrogen (module M00529, partly present):
(1) Nitrate <=> Nitrite. Reaction R00798 (A6J80_19830, narH, A6J80_00870, narI), as in step 1 of module M00531.
(2) Nitrite => Nitric oxide. Reaction R00783 or R00785. No gene is listed for this step.
(3) Nitric oxide => Nitrous oxide. 2 Nitric oxide + 2 Ferrocytochrome c + 2 H+ <=> Nitrous oxide + 2 Ferricytochrome c + H2O (R00294, EC 1.7.2.5). Catalysed by nitric oxide reductase subunit C: A6J80_19905; nitric oxide reductase subunit B: A6J80_19910.
(4) Nitrous oxide => Nitrogen. Nitrogen + 2 Ferricytochrome c + H2O <=> Nitrous oxide + 2 Ferrocytochrome c + 2 H+ (R02804, EC 1.7.2.4). Catalysed by nitrous-oxide reductase: nosZ (A6J80_19890), nosZ (A6J80_22845).

Further reactions:
  Nitrate => Nitrite. Nitrate + Hydroquinone <=> Nitrite + Quinone + H2O (R09497, EC 1.7.5.1). Catalysed by nitrate reductase / nitrite oxidoreductase, alpha subunit: A6J80_19830; nitrate reductase / nitrite oxidoreductase, beta subunit: narH; nitrate reductase gamma subunit: narI.
  Ammonia => L-Glutamine. ATP + L-Glutamate + Ammonia <=> ADP + Orthophosphate + L-Glutamine (R00253, EC 6.3.1.2). Catalysed by glutamine synthetase: A6J80_04035, A6J80_04370, glnA (A6J80_04395).
  L-Glutamate <=> Ammonia. L-Glutamate + NADP+ + H2O <=> 2-Oxoglutarate + Ammonia + NADPH + H+ (R00248, EC 1.4.1.13, 1.4.1.4). Catalysed by glutamate dehydrogenase (NADP+): A6J80_00030; glutamate synthase (NADPH) large chain: A6J80_06600; glutamate synthase (NADPH) small chain: A6J80_06590.
  L-Glutamine => L-Glutamate. 2 L-Glutamate + NADP+ <=> L-Glutamine + 2-Oxoglutarate + NADPH + H+ (R00114, EC 1.4.1.13). Catalysed by glutamate synthase (NADPH) large chain: A6J80_06600; glutamate synthase (NADPH) small chain: A6J80_06590.
  CO2 => HCO3-. HCO3- + H+ <=> CO2 + H2O (R10092, EC 4.2.1.1). Catalysed by carbonic anhydrase: A6J80_08340.
  2-Nitropropane => Nitrite. Ethylnitronate + Oxygen + Reduced FMN <=> Acetaldehyde + Nitrite + FMN + H2O (R00025, EC 1.13.12.16). Catalysed by nitronate monooxygenase: A6J80_09620, A6J80_20675.

Other genes on the map:
  A6J80_00890: NarK/NasA family nitrate transporter [K02575]
  A6J80_19835: NarK family nitrate/nitrite MFS transporter [K02575]

Modules complete in this genome:
  Assimilatory nitrate reduction, nitrate => ammonia (M00531)
